A KEGG organism pathway
Organism: Roseomonas sp. FDAARGOS_362 (Prokaryotes > Bacteria > Alphaproteobacteria > Roseomonas)
Projected from a reference pathway through KEGG orthologs, so not all of it need apply to this organism.

[Interactions and regulation (reference wiring, genes placed by orthology)]
  CTJ15_18240 [ACSL]/CTJ15_01200 [ACSL]/CTJ15_10975 [ACSL] is linked to CTJ15_17300 [rpfC] via cis-11-Methyl-2-dodecenoic acid.
  CTJ15_17305 [rpfF] is linked to CTJ15_17300 [rpfC] via cis-11-Methyl-2-dodecenoic acid.
  CTJ15_16245 [crp]/CTJ15_14840 [crp] induces expression of CTJ15_06715 [zur].

[Genes]
  CTJ15_08970: RNA chaperone Hfq [K03666]
  CTJ15_05295: 3-deoxy-7-phosphoheptulonate synthase class II [K01626; EC 2.5.1.54]
  CTJ15_22080: PhzF family phenazine biosynthesis protein [K06998; EC 5.3.3.17]
  CTJ15_01410: DNA-binding response regulator [K07667]
  CTJ15_19730: antibiotic biosynthesis monooxygenase [K11530; EC 5.3.1.32]
  CTJ15_18295: ABC transporter substrate-binding protein [K02055]
  CTJ15_22860: ABC transporter substrate-binding protein [K02055]
  CTJ15_00675: Tat pathway signal protein [K02055]
  CTJ15_17050: ABC transporter substrate-binding protein [K02055]
  CTJ15_17540: ABC transporter substrate-binding protein [K02055]
  CTJ15_12550: ABC transporter substrate-binding protein [K02055]
  CTJ15_18305: ABC transporter permease [K02053]
  CTJ15_22875: ABC transporter permease [K02053]
  CTJ15_00670: ABC transporter permease [K02053]
  CTJ15_17035: ABC transporter permease [K02053]
  CTJ15_17525: ABC transporter permease [K02053]
  CTJ15_12540: ABC transporter permease [K02053]
  CTJ15_00665: ABC transporter permease [K02054]
  CTJ15_18290: ABC transporter permease [K02054]
  CTJ15_22870: ABC transporter permease [K02054]
  CTJ15_17040: ABC transporter permease [K02054]
  CTJ15_17530: ABC transporter permease [K02054]
  CTJ15_12545: ABC transporter permease [K02054]
  CTJ15_18300: ABC transporter ATP-binding protein [K02052]
  CTJ15_22865: ABC transporter ATP-binding protein [K02052]
  CTJ15_00660: polyamine ABC transporter ATP-binding protein [K02052]
  CTJ15_17045: ABC transporter ATP-binding protein [K02052]
  CTJ15_17545: ABC transporter ATP-binding protein [K02052]
  CTJ15_07305: polyamine ABC transporter ATP-binding protein [K02052]
  CTJ15_12560: ABC transporter ATP-binding protein [K02052]
  CTJ15_12905: branched-chain amino acid ABC transporter substrate-binding protein [K01999]
  CTJ15_17905: branched-chain amino acid ABC transporter substrate-binding protein [K01999]
  CTJ15_23305: amino acid-binding protein [K01999]
  CTJ15_16370: ABC transporter substrate-binding protein [K01999]
  CTJ15_03790: ABC transporter substrate-binding protein [K01999]
  CTJ15_03805: ABC transporter substrate-binding protein [K01999]
  CTJ15_00295: ABC transporter substrate-binding protein [K01999]
  CTJ15_00900: ABC transporter substrate-binding protein [K01999]
  CTJ15_17480: ABC transporter substrate-binding protein [K01999]
  CTJ15_20320: amino acid ABC transporter substrate-binding protein [K01999]
  CTJ15_01210: amino acid ABC transporter substrate-binding protein [K01999]
  CTJ15_15115: ABC transporter permease [K01999]
  CTJ15_12880: branched-chain amino acid ABC transporter permease [K01997]
  CTJ15_17900: branched-chain amino acid ABC transporter permease [K01997]
  CTJ15_03815: branched-chain amino acid ABC transporter permease [K01997]
  CTJ15_00300: ABC transporter permease [K01997]
  CTJ15_00905: branched-chain amino acid ABC transporter permease [K01997]
  CTJ15_17475: branched-chain amino acid ABC transporter permease [K01997]
  CTJ15_20325: branched-chain amino acid ABC transporter permease [K01997]
  CTJ15_01215: branched-chain amino acid ABC transporter permease [K01997]
  CTJ15_15120: branched-chain amino acid ABC transporter permease [K01997]
  CTJ15_15790: ABC transporter permease [K01997]
  CTJ15_17895: metal-dependent hydrolase [K01995]
  CTJ15_17470: ABC transporter [K01995]
  CTJ15_00910: branched-chain amino acid ABC transporter permease [K01998]
  CTJ15_20330: amino acid ABC transporter permease [K01998]
  CTJ15_01220: branched-chain amino acid ABC transporter permease [K01998]
  CTJ15_12885: branched-chain amino acid ABC transporter permease [K01998]
  CTJ15_15125: branched-chain amino acid ABC transporter permease [K01998]
  CTJ15_12890: ABC transporter ATP-binding protein [K01995]
  CTJ15_00305: ABC transporter ATP-binding protein [K01995]
  CTJ15_00915: ABC transporter ATP-binding protein [K01995]
  CTJ15_20335: ABC transporter ATP-binding protein [K01995]
  CTJ15_01225: ABC transporter ATP-binding protein [K01995]
  CTJ15_15105: ABC transporter ATP-binding protein [K01995]
  CTJ15_15795: ABC transporter ATP-binding protein [K01995]
  CTJ15_03820: ABC transporter ATP-binding protein [K01995]
  CTJ15_17890: ABC transporter ATP-binding protein [K01996]
  CTJ15_00310: ABC transporter ATP-binding protein [K01996]
  CTJ15_00920: ABC transporter ATP-binding protein [K01996]
  CTJ15_20340: ABC transporter ATP-binding protein [K01996]
  livF (CTJ15_01230): branched-chain amino acid ABC transporter ATP-binding protein [K01996]
  CTJ15_12895: ABC transporter ATP-binding protein [K01996]
  CTJ15_15110: ABC transporter ATP-binding protein [K01996]
  CTJ15_15800: ABC transporter ATP-binding protein [K01996]
  CTJ15_15885: N-acyl homoserine lactonase family protein [K13075; EC 3.1.1.81]
  CTJ15_17305: enoyl-CoA hydratase [K13816]
  CTJ15_18240: long-chain fatty acid--CoA ligase [K01897; EC 6.2.1.3]
  CTJ15_01200: dicarboxylate--CoA ligase PimA [K01897; EC 6.2.1.3]
  CTJ15_10975: long-chain fatty acid--CoA ligase [K01897; EC 6.2.1.3]
  CTJ15_17300: hybrid sensor histidine kinase/response regulator [K10715; EC 2.7.13.3]
  CTJ15_16245: Crp/Fnr family transcriptional regulator [K10914]
  CTJ15_14840: Crp/Fnr family transcriptional regulator [K10914]
  CTJ15_06715: transcriptional repressor [K09823]
  ribA (CTJ15_17335): GTP cyclohydrolase II [K01497; EC 3.5.4.25]
  ribD (CTJ15_08615): riboflavin biosynthesis protein RibD [K11752; EC 3.5.4.26, 1.1.1.193]
  CTJ15_11180: riboflavin biosynthesis protein RibD [K11752; EC 3.5.4.26, 1.1.1.193]
  CTJ15_13845: hypothetical protein [K09936]
  CTJ15_14125: peptide ABC transporter substrate-binding protein [K02035]
  CTJ15_13535: ABC transporter substrate-binding protein [K02035]
  CTJ15_13540: ABC transporter substrate-binding protein [K02035]
  CTJ15_14900: oligopeptide ABC transporter substrate-binding protein [K02035]
  CTJ15_14915: ABC transporter substrate-binding protein [K02035]
  CTJ15_18125: ABC transporter substrate-binding protein [K02035]
  CTJ15_18475: ABC transporter substrate-binding protein [K02035]
  CTJ15_18505: ABC transporter substrate-binding protein [K02035]
  CTJ15_18555: ABC transporter substrate-binding protein [K02035]
  CTJ15_18560: ABC transporter substrate-binding protein [K02035]
  CTJ15_23150: ABC transporter substrate-binding protein [K02035]
  CTJ15_19075: peptide ABC transporter substrate-binding protein [K02035]
  CTJ15_16225: substrate-binding protein [K02035]
  CTJ15_20725: ABC transporter substrate-binding protein [K02035]
  CTJ15_19345: peptide ABC transporter substrate-binding protein [K02035]
  CTJ15_20970: ABC transporter substrate-binding protein [K02035]
  CTJ15_19455: ABC transporter substrate-binding protein [K02035]
  CTJ15_19530: ABC transporter substrate-binding protein [K02035]
  CTJ15_00365: ABC transporter substrate-binding protein [K02035]
  CTJ15_16805: ABC transporter substrate-binding protein [K02035]
  CTJ15_21115: ABC transporter substrate-binding protein [K02035]
  CTJ15_21325: ABC transporter substrate-binding protein [K02035]
  CTJ15_21370: ABC transporter substrate-binding protein [K02035]
  CTJ15_01040: ABC transporter substrate-binding protein [K02035]
  CTJ15_21660: ABC transporter substrate-binding protein [K02035]
  CTJ15_09180: ABC transporter substrate-binding protein [K02035]
  CTJ15_09300: ABC transporter substrate-binding protein [K02035]
  CTJ15_09340: ABC transporter substrate-binding protein [K02035]
  CTJ15_06220: ABC transporter substrate-binding protein [K02035]
  CTJ15_08515: ABC transporter substrate-binding protein [K02035]
  CTJ15_11900: ABC transporter substrate-binding protein [K02035]
  CTJ15_07230: peptide ABC transporter [K02035]
  CTJ15_07405: ABC transporter substrate-binding protein [K02035]
  CTJ15_10085: ABC transporter substrate-binding protein [K02035]
  CTJ15_14440: peptide ABC transporter [K02035]
  CTJ15_14680: ABC transporter substrate-binding protein [K02035]
  CTJ15_15235: ABC transporter substrate-binding protein [K02035]
  CTJ15_15940: ABC transporter substrate-binding protein [K02035]
  CTJ15_08135: ABC transporter substrate-binding protein [K02035]
  CTJ15_08185: ABC transporter substrate-binding protein [K02035]
  CTJ15_08190: ABC transporter substrate-binding protein [K02035]
  CTJ15_05535: ABC transporter substrate-binding protein [K02035]
  CTJ15_18710: ABC transporter substrate-binding protein [K02035]
  CTJ15_15290: peptide ABC transporter substrate-binding protein [K02035]
  CTJ15_13530: ABC transporter permease [K02033]
  CTJ15_18510: ABC transporter permease [K02033]
  CTJ15_18540: ABC transporter permease [K02033]
  CTJ15_18715: ABC transporter permease [K02033]
  CTJ15_19080: ABC transporter permease [K02033]
  CTJ15_19340: ABC transporter permease [K02033]
  CTJ15_19535: ABC transporter permease [K02033]
  CTJ15_09295: ABC transporter permease [K02033]
  CTJ15_06225: ABC transporter permease [K02033]
  CTJ15_07225: ABC transporter permease [K02033]
  CTJ15_14435: ABC transporter permease [K02033]
  CTJ15_14685: ABC transporter permease [K02033]
  CTJ15_08195: ABC transporter permease [K02033]
  CTJ15_15300: ABC transporter permease [K02033]
  CTJ15_13525: ABC transporter permease [K02034]
  CTJ15_19085: peptide ABC transporter permease [K02031]
  CTJ15_18515: ABC transporter permease [K02034]
  CTJ15_18535: ABC transporter permease [K02034]
  CTJ15_18720: ABC transporter permease [K02034]
  CTJ15_19335: ABC transporter permease [K02034]
  CTJ15_19540: ABC transporter permease [K02034]
  CTJ15_09290: ABC transporter permease [K02034]
  CTJ15_06230: ABC transporter permease [K02034]
  CTJ15_07220: ABC transporter permease [K02034]
  CTJ15_14430: ABC transporter permease [K02034]
  CTJ15_14690: ABC transporter permease [K02034]
  CTJ15_08200: ABC transporter permease [K02034]
  CTJ15_15295: ABC transporter permease [K02034]
  CTJ15_13510: ABC transporter ATP-binding protein [K02031]
  oppD (CTJ15_18550): ABC transporter ATP-binding protein [K02031]
  dppD (CTJ15_18730): dipeptide ABC transporter ATP-binding protein DppD [K02031]
  CTJ15_19330: microcin ABC transporter ATP-binding protein [K02031]
  dppD (CTJ15_09310): ABC transporter ATP-binding protein [K02031]
  CTJ15_06235: ABC transporter ATP-binding protein [K02031]
  CTJ15_14425: ABC transporter ATP-binding protein [K02031]
  CTJ15_14695: ABC transporter ATP-binding protein [K02031]
  dppD (CTJ15_15280): ABC transporter ATP-binding protein [K02031]
  CTJ15_08205: ABC transporter ATP-binding protein [K02031]
  CTJ15_19545: ABC transporter ATP-binding protein [K02031]
  CTJ15_18520: peptide ABC transporter ATP-binding protein [K02031]
  CTJ15_11815: ABC transporter ATP-binding protein [K02031]
  CTJ15_15275: ABC transporter ATP-binding protein [K02032]
  CTJ15_11810: ABC transporter ATP-binding protein [K02032]
  CTJ15_18525: peptide ABC transporter ATP-binding protein [K02032]
  CTJ15_14700: ABC transporter ATP-binding protein [K02032]
  CTJ15_09305: ABC transporter ATP-binding protein [K02032]
  CTJ15_08210: ABC transporter ATP-binding protein [K02032]
  CTJ15_10340: membrane protein insertase YidC [K03217]
  CTJ15_22515: preprotein translocase subunit SecE [K03073]
  secG (CTJ15_08380): preprotein translocase subunit SecG [K03075]
  CTJ15_22695: preprotein translocase subunit SecY [K03076]
  yajC (CTJ15_08760): preprotein translocase subunit YajC [K03210]
  CTJ15_05020: preprotein translocase subunit SecA [K03070; EC 7.4.2.8]
  CTJ15_17570: signal recognition particle-docking protein FtsY [K03110]
  CTJ15_18185: protein-export chaperone SecB [K03071]
  CTJ15_09740: signal recognition particle protein [K03106; EC 3.6.5.4]

The pathway described above: Quorum sensing - Roseomonas sp. FDAARGOS_362
KEGG pathway ros02024
Class: Cellular Processes > Cellular community - prokaryotes
